L-leucine degradation in Penicillium rubens Wisconsin 54-1255

Class: Amino-acid degradation. Proteins placed by automatic annotation (unreviewed entries).

Sub-pathway: (S)-3-hydroxy-3-methylglutaryl-CoA from 3-isovaleryl-CoA
Step 2 of 3: methylcrotonoyl-CoA carboxylase (EC 6.4.1.4). Genes: Pc21g01110 (B6HHX9), Pc21g09460 (B6HNN1)
  3-methylbut-2-enoyl-CoA + hydrogencarbonate + ATP = 3-methyl-(2E)-glutaconyl-CoA + ADP + phosphate + H(+) [RHEA:13589]

Not placed at a step:
Member: propionyl-CoA carboxylase (EC 6.4.1.3). Genes: Pc22g15170 (B6HVN6)
  propanoyl-CoA + hydrogencarbonate + ATP = (S)-methylmalonyl-CoA + ADP + phosphate + H(+) [RHEA:23720]
  butanoyl-CoA + hydrogencarbonate + ATP = (2S)-ethylmalonyl-CoA + ADP + phosphate + H(+) [RHEA:59520]
